A KEGG organism pathway
Organism: Equus przewalskii (Przewalski's horse) (Eukaryotes > Animals > Mammals > Perissodactyla)
Genes are placed on KEGG's reference pathway by orthology. The organism may not use every step.

[Genes]
POLR2B (103556479): RNA polymerase II subunit [K03010; EC 2.7.7.6]
POLR2A (103557717): RNA polymerase II subunit [K03006; EC 2.7.7.6]
POLR2C (103564976): RNA polymerase II subunit [K03011]

The pathway described above: RNA polymerase - Equus przewalskii (Przewalski's horse)
KEGG pathway epz03020
Class: Genetic Information Processing > Transcription
